Pathway: Nucleotide excision repair - Planctobacterium marinum
KEGG pathway pmaw03420
Organism: Planctobacterium marinum (Prokaryotes > Bacteria > other Gammaproteobacteria > Planctobacterium)
Genes are placed on KEGG's reference pathway by orthology. The organism may not use every step.
Only part of this genome's gene assignments is listed here.
Class: Genetic Information Processing > Replication and repair

Nucleotide excision repair (NER) is a mechanism to recognize and repair bulky DNA damage caused by compounds, environmental carcinogens, and exposure to UV-light. In humans hereditary defects in the NER pathway are linked to at least three diseases: xeroderma pigmentosum (XP), Cockayne syndrome (CS), and trichothiodystrophy (TTD). The repair of damaged DNA involves at least 30 polypeptides within two different sub-pathways of NER known as transcription-coupled repair (TCR-NER) and global genome repair (GGR-NER). TCR refers to the expedited repair of lesions located in the actively transcribed strand of genes by RNA polymerase II (RNAP II). In GGR-NER the first step of damage recognition involves XPC-hHR23B complex together with XPE complex (in prokaryotes, uvrAB complex). The following steps of GGR-NER and TCR-NER are similar.

Genes
ligA (MACH26_15250): DNA ligase [K01972; EC 6.5.1.2]
polA (MACH26_00120): DNA polymerase I [K02335; EC 2.7.7.7]
uvrD (MACH26_40620): DNA helicase [K03657; EC 5.6.2.4]
uvrA (MACH26_36630): UvrABC system protein A [K03701]
uvrB (MACH26_29990): UvrABC system protein B [K03702]
uvrC (MACH26_21430): UvrABC system protein C [K03703]
mfd (MACH26_22140): transcription-repair-coupling factor [K03723; EC 5.6.2.4]
